Organism: Sulfolobus acidocaldarius DSM 639, genome GCF_000012285.1 (Crenarchaeota); 4 of 9 orthologous groups of one pathway present.

- FolE, GTP cyclohydrolase I (COG0302; EC 3.5.4.16): SACI_RS07065 (WP_011278304.1, 209 aa)
  GTP + H2O = 7,8-dihydroneopterin 3'-triphosphate + formate + H(+)
- FolB, Dihydroneopterin aldolase (COG1539; EC 4.1.2.25): SACI_RS05245 (WP_011277955.1, 298 aa)
  7,8-dihydroneopterin = 6-hydroxymethyl-7,8-dihydropterin + glycolaldehyde
- FolK, 7,8-dihydro-6-hydroxymethylpterin-pyrophosphokinase (COG0801; EC 2.7.6.3): SACI_RS05245 (WP_011277955.1, 298 aa)
  6-hydroxymethyl-7,8-dihydropterin + ATP = (7,8-dihydropterin-6-yl)methyl diphosphate + AMP + H(+)
- FolP, Dihydropteroate synthase (COG0294; EC 2.5.1.15): SACI_RS04450 (WP_011277796.1, 502 aa)
  (7,8-dihydropterin-6-yl)methyl diphosphate + 4-aminobenzoate = 7,8-dihydropteroate + diphosphate
Not found in this genome: FolE2 (COG1469), NIF3 (COG0327), PhoA (COG1785), FolC (COG0285), FolA (COG0262)

Pathway or system: Folate biosynthesis.
